# Folate biosynthesis - Jeongeupia sp. HS-3
KEGG pathway jes00790
Organism: Jeongeupia sp. HS-3 (Prokaryotes > Bacteria > Betaproteobacteria > Jeongeupia)
Projected from a reference pathway through KEGG orthologs, so not all of it need apply to this organism.
Class: Metabolism > Metabolism of cofactors and vitamins

## Tetrahydrofolate biosynthesis, GTP => THF (module M00126, complete in this genome)
(1) GTP => Formamidopyrimidine nucleoside triphosphate. GTP + H2O <=> Formamidopyrimidine nucleoside triphosphate (R00428, EC 3.5.4.16). Catalysed by GTP cyclohydrolase IB: folE2 (JHS3_02050).
(2) Formamidopyrimidine nucleoside triphosphate => 2,5-Diaminopyrimidine nucleoside triphosphate. Formamidopyrimidine nucleoside triphosphate + H2O <=> 2,5-Diaminopyrimidine nucleoside triphosphate + Formate (R05046, EC 3.5.4.16). Catalysed by GTP cyclohydrolase IB: folE2.
(3) 2,5-Diaminopyrimidine nucleoside triphosphate <=> 2,5-Diamino-6-(5'-triphosphoryl-3',4'-trihydroxy-2'-oxopentyl)-amino-4-oxopyrimidine (R05048, EC 3.5.4.16). Catalysed by GTP cyclohydrolase IB: folE2.
(4) 2,5-Diamino-6-(5'-triphosphoryl-3',4'-trihydroxy-2'-oxopentyl)-amino-4-oxopyrimidine => 7,8-Dihydroneopterin 3'-triphosphate. 7,8-Dihydroneopterin 3'-triphosphate + H2O <=> 2,5-Diamino-6-(5'-triphosphoryl-3',4'-trihydroxy-2'-oxopentyl)-amino-4-oxopyrimidine (R04639, EC 3.5.4.16). Catalysed by GTP cyclohydrolase IB: folE2.
(5) 7,8-Dihydroneopterin 3'-triphosphate => Dihydroneopterin phosphate. 7,8-Dihydroneopterin 3'-triphosphate + H2O <=> Dihydroneopterin phosphate + Diphosphate (R04638, EC 3.6.1.67). Catalysed by dihydroneopterin triphosphate diphosphatase: ntpA (JHS3_11210).
(6) Dihydroneopterin phosphate => 7,8-Dihydroneopterin. Reaction R04621. No gene is listed for this step.
(7) 7,8-Dihydroneopterin => 6-(Hydroxymethyl)-7,8-dihydropterin. 7,8-Dihydroneopterin <=> Glycolaldehyde + 6-(Hydroxymethyl)-7,8-dihydropterin (R03504, EC 4.1.2.25). Catalysed by 7,8-dihydroneopterin aldolase/epimerase/oxygenase: folB (JHS3_12610).
(8) 6-(Hydroxymethyl)-7,8-dihydropterin => 6-Hydroxymethyl-7,8-dihydropterin diphosphate. ATP + 6-(Hydroxymethyl)-7,8-dihydropterin <=> AMP + 6-Hydroxymethyl-7,8-dihydropterin diphosphate (R03503, EC 2.7.6.3). Catalysed by 2-amino-4-hydroxy-6-hydroxymethyldihydropteridine diphosphokinase: folK (JHS3_20830).
(9) From the product of step 7: 6-(Hydroxymethyl)-7,8-dihydropterin => Dihydropteroate. 6-(Hydroxymethyl)-7,8-dihydropterin + 4-Aminobenzoate <=> Dihydropteroate + H2O (R03066, EC 2.5.1.15). Catalysed by dihydropteroate synthase: folP (JHS3_02670).
(10) From the product of step 8: 6-Hydroxymethyl-7,8-dihydropterin diphosphate => Dihydropteroate. 6-Hydroxymethyl-7,8-dihydropterin diphosphate + 4-Aminobenzoate <=> Diphosphate + Dihydropteroate (R03067, EC 2.5.1.15). Catalysed by dihydropteroate synthase: folP.
(11) Dihydropteroate => Dihydrofolate. ATP + Dihydropteroate + L-Glutamate <=> ADP + Orthophosphate + Dihydrofolate (R02237, EC 6.3.2.12, 6.3.2.17). Catalysed by dihydrofolate synthase / folylpolyglutamate synthase: folC (JHS3_11690).
(12) Dihydrofolate <=> Tetrahydrofolate. Tetrahydrofolate + NAD+ <=> Dihydrofolate + NADH + H+ (R00936, EC 1.5.1.3). Catalysed by dihydrofolate reductase: folA (JHS3_10560). Alternatively: Tetrahydrofolate + NADP+ <=> Dihydrofolate + NADPH + H+ (R00939, EC 1.5.1.3). Catalysed by dihydrofolate reductase: folA.

## PreQ1 biosynthesis, GTP => 7-Aminomethyl-7-deazaguanine (module M00988, complete in this genome)
(1) GTP => Formamidopyrimidine nucleoside triphosphate. Reaction R00428 (folE2), as in step 1 of module M00126.
(2) Formamidopyrimidine nucleoside triphosphate => 2,5-Diaminopyrimidine nucleoside triphosphate. Reaction R05046 (folE2), as in step 2 of module M00126.
(3) 2,5-Diaminopyrimidine nucleoside triphosphate => 2,5-Diamino-6-(5'-triphosphoryl-3',4'-trihydroxy-2'-oxopentyl)-amino-4-oxopyrimidine. Reaction R05048 (folE2), as in step 3 of module M00126.
(4) 2,5-Diamino-6-(5'-triphosphoryl-3',4'-trihydroxy-2'-oxopentyl)-amino-4-oxopyrimidine => 7,8-Dihydroneopterin 3'-triphosphate. Reaction R04639 (folE2), as in step 4 of module M00126.
(5) 7,8-Dihydroneopterin 3'-triphosphate => 6-Carboxy-5,6,7,8-tetrahydropterin. 7,8-Dihydroneopterin 3'-triphosphate + H2O <=> 6-Carboxy-5,6,7,8-tetrahydropterin + Acetaldehyde + Triphosphate (R09959, EC 4.1.2.50). Catalysed by 6-pyruvoyltetrahydropterin/6-carboxytetrahydropterin synthase: JHS3_29990.
(6) 6-Carboxy-5,6,7,8-tetrahydropterin => 7-Carboxy-7-carbaguanine. 6-Carboxy-5,6,7,8-tetrahydropterin <=> 7-Carboxy-7-carbaguanine + Ammonia (R10002, EC 4.3.99.3). Catalysed by 7-carboxy-7-deazaguanine synthase: queE (JHS3_26580).
(7) 7-Carboxy-7-carbaguanine => 7-Cyano-7-carbaguanine. 2 ATP + Ammonia + 7-Carboxy-7-carbaguanine <=> 2 AMP + 2 Diphosphate + 7-Cyano-7-carbaguanine (R09978, EC 6.3.4.20). Catalysed by 7-cyano-7-deazaguanine synthase: queC (JHS3_26560).
(8) 7-Cyano-7-carbaguanine => 7-Aminomethyl-7-carbaguanine. 7-Aminomethyl-7-carbaguanine + 2 NADP+ <=> 7-Cyano-7-carbaguanine + 2 NADPH + 2 H+ (R07605, EC 1.7.1.13). Catalysed by 7-cyano-7-deazaguanine reductase: queF (JHS3_09990).

## Molybdenum cofactor biosynthesis, GTP => molybdenum cofactor (module M00880, partly present)
(1) GTP => (8S)-3',8-Cyclo-7,8-dihydroguanosine 5'-triphosphate. GTP + S-Adenosyl-L-methionine + Reduced acceptor <=> (8S)-3',8-Cyclo-7,8-dihydroguanosine 5'-triphosphate + 5'-Deoxyadenosine + L-Methionine + Acceptor (R09394, EC 4.1.99.22). Catalysed by GTP 3',8-cyclase: moaA (JHS3_29080).
(2) (8S)-3',8-Cyclo-7,8-dihydroguanosine 5'-triphosphate => Precursor Z. Reaction R11372. No gene is listed for this step.
(3) Precursor Z => Molybdopterin. Precursor Z + 2 Thiocarboxy-[sulfur-carrier protein] <=> Molybdopterin + 2 Sulfur-carrier protein (R09395, EC 2.8.1.12). Catalysed by molybdopterin synthase catalytic subunit: moaE (JHS3_29040).
(4) Molybdopterin => Adenylated molybdopterin. ATP + Molybdopterin <=> Diphosphate + Adenylated molybdopterin (R09726, EC 2.7.7.75). Catalysed by molybdopterin adenylyltransferase: mogA (JHS3_07530).
(5) Adenylated molybdopterin => Molybdoenzyme molybdenum cofactor. Adenylated molybdopterin + Molybdate <=> Molybdoenzyme molybdenum cofactor + AMP + H2O (R09735, EC 2.10.1.1). Catalysed by molybdopterin molybdotransferase: moeA (JHS3_29060).

## Further reactions
- GTP => 2,5-Diamino-6-(5-phospho-D-ribosylamino)pyrimidin-4(3H)-one. GTP + 4 H2O <=> Formate + 2,5-Diamino-6-(5-phospho-D-ribosylamino)pyrimidin-4(3H)-one + 2 Orthophosphate (R00425, EC 3.5.4.25). Catalysed by GTP cyclohydrolase II: JHS3_17420; 3,4-dihydroxy 2-butanone 4-phosphate synthase / GTP cyclohydrolase II: ribB_1 (JHS3_07790).
- 7,8-Dihydroneopterin 3'-triphosphate => 6-Pyruvoyltetrahydropterin. 7,8-Dihydroneopterin 3'-triphosphate <=> 6-Pyruvoyltetrahydropterin + Triphosphate (R04286, EC 4.2.3.12). Catalysed by 6-pyruvoyltetrahydropterin/6-carboxytetrahydropterin synthase: JHS3_29990.
- 7,8-Dihydroneopterin => 7,8-Dihydroxanthopterin. 7,8-Dihydroneopterin + Oxygen <=> 7,8-Dihydroxanthopterin + Formate + Glycolaldehyde (R11037, EC 1.13.11.81). Catalysed by 7,8-dihydroneopterin aldolase/epimerase/oxygenase: folB.
- 7,8-Dihydroneopterin <=> 7,8-Dihydromonapterin (R11073, EC 5.1.99.8). Catalysed by 7,8-dihydroneopterin aldolase/epimerase/oxygenase: folB.
- Dihydrofolate <=> Folate. Dihydrofolate + NAD+ <=> Folate + NADH + H+ (R02235, EC 1.5.1.3). Catalysed by dihydrofolate reductase: folA.
- Folate => Tetrahydrofolate. Tetrahydrofolate + 2 NAD+ <=> Folate + 2 NADH + 2 H+ (R00937, EC 1.5.1.3). Catalysed by dihydrofolate reductase: folA.
- Tetrahydrofolate <=> THF-L-glutamate. ATP + Tetrahydrofolate + L-Glutamate <=> ADP + Orthophosphate + THF-L-glutamate (R00942, EC 6.3.2.17). Catalysed by dihydrofolate synthase / folylpolyglutamate synthase: folC.
- Folate => Tetrahydrofolate. Tetrahydrofolate + 2 NADP+ <=> Folate + 2 NADPH + 2 H+ (R00940, EC 1.5.1.3). Catalysed by dihydrofolate reductase: folA.
- Dihydrofolate <=> Folate. Dihydrofolate + NADP+ <=> Folate + NADPH + H+ (R02236, EC 1.5.1.3). Catalysed by dihydrofolate reductase: folA.
- 4a-Hydroxytetrahydrobiopterin => Dihydrobiopterin. 4a-Hydroxytetrahydrobiopterin <=> Dihydrobiopterin + H2O (R04734, EC 4.2.1.96). Catalysed by 4a-hydroxytetrahydrobiopterin dehydratase: JHS3_13300.
- 7,8-Dihydrobiopterin => Tetrahydrobiopterin. Tetrahydrobiopterin + NADP+ <=> 7,8-Dihydrobiopterin + NADPH + H+ (R11765, EC 1.5.1.3, 1.5.1.33). Catalysed by dihydrofolate reductase: folA; pteridine reductase: ptr1 (JHS3_21810).
- 4-Amino-4-deoxychorismate => 4-Aminobenzoate. 4-Amino-4-deoxychorismate <=> 4-Aminobenzoate + Pyruvate (R05553, EC 4.1.3.38). Catalysed by 4-amino-4-deoxychorismate lyase: pabC (JHS3_17440).
- Biopterin => Tetrahydrobiopterin. Tetrahydrobiopterin + 2 NADP+ <=> Biopterin + 2 NADPH + 2 H+ (R01812, EC 1.5.1.33). Catalysed by pteridine reductase: ptr1.
- Biopterin => 7,8-Dihydrobiopterin. 7,8-Dihydrobiopterin + NADP+ <=> Biopterin + NADPH + H+ (R12644, EC 1.5.1.33). Catalysed by pteridine reductase: ptr1.
- Chorismate => 4-Amino-4-deoxychorismate. Chorismate + 2 L-Glutamine + H2O <=> 4-Amino-4-deoxychorismate + 2 L-Glutamate + Ammonia (R12939, EC 2.6.1.123). Catalysed by 4-amino-4-deoxychorismate synthase (2-amino-4-deoxychorismate-forming) component I: trpE_2 (JHS3_17450).
- THF-polyglutamate <=> THF-polyglutamate. ATP + THF-polyglutamate(n) + L-Glutamate <=> ADP + Orthophosphate + THF-polyglutamate(n+1) (R04241, EC 6.3.2.17). Catalysed by dihydrofolate synthase / folylpolyglutamate synthase: folC.

## Modules complete in this genome
- Tetrahydrofolate biosynthesis, GTP => THF (M00126)
- PreQ1 biosynthesis, GTP => 7-Aminomethyl-7-deazaguanine (M00988)
